# Protein homeostasis > ubiquitin-proteasome system > ubiquitin-fold protein deconjugation > ubiquitin deconjugation > UBP deubiquitinase activities > deubiquitinase (UBP5/8-11)

Organism: Cardamine hirsuta
Source: MapMan bin assignment (PLAZA 5.0)

Genes assigned to this bin (4):
CARHR032190, CARHR136040, CARHR191500, CARHR256010

Identifier: 19.2.3.1.1.3
Parent bin: Protein homeostasis > ubiquitin-proteasome system > ubiquitin-fold protein deconjugation > ubiquitin deconjugation > UBP deubiquitinase activities
